Glycolysis / Gluconeogenesis in Amphibacillus marinus CGMCC 1 10434
Subsystem of EMBL GEMs Amphibacillus marinus CGMCC 1 10434, a genome-scale metabolic model of Amphibacillus marinus CGMCC 1 10434. It holds 19 reactions and 26 genes.
The model file names no subsystems; reactions are grouped by the subsystem or pathway that their identifiers have in BiGG, VMH, KEGG or MetaCyc, so a group may be only a fragment of its pathway.

1. Alcohol dehydrogenase (ethanol, NADP), EC 1.1.1.1, 1.1.1.184, 1.1.1.2
   Ethanol + NADP+ ⇌ Acetaldehyde + H+ + NADPH  (cytosol)
   Genes: WP_091494612.1

2. Enolase, EC 4.2.1.11
   D-Glycerate 2-phosphate ⇌ H2O + Phosphoenolpyruvate  (cytosol)
   Genes: WP_091498255.1

3. Pyruvate kinase, EC 2.7.1.40
   ADP + H+ + Phosphoenolpyruvate → ATP + Pyruvate  (cytosol)
   Genes: WP_091500043.1

4. L-lactate dehydrogenase, EC 1.1.1.27
   L-Lactate + NAD+ ⇌ H+ + NADH + Pyruvate  (cytosol)
   Genes: WP_091498233.1

5. Pyruvate dehydrogenase, EC 2.3.1.12
   CoA + NAD+ + Pyruvate → Acetyl-CoA + CO2 + NADH  (cytosol)
   Genes: (WP_091494559.1 and WP_091494561.1 and WP_091494563.1) or (WP_091494559.1 and WP_091494561.1 and WP_091494563.1 and WP_091494565.1)

6. Phosphoenolpyruvate synthase, EC 2.7.9.2
   ATP + H2O + Pyruvate → AMP + 2 H+ + Phosphoenolpyruvate + Phosphate  (cytosol)
   Genes: WP_091498775.1

7. Glycine-cleavage complex, EC 1.8.1.4
   NAD+ + Dihydrolipolprotein → H+ + NADH + Lipoylprotein  (cytosol)
   Genes: WP_091494559.1

8. Phosphoglycerate mutase, EC 5.4.2.12
   D-Glycerate 2-phosphate ⇌ 3-Phospho-D-glycerate  (cytosol)
   Genes: WP_091493546.1 or WP_091493688.1

9. Phosphoglycerate kinase, EC 2.7.2.3
   3-Phospho-D-glycerate + ATP ⇌ 3-Phospho-D-glyceroyl phosphate + ADP  (cytosol)
   Genes: WP_091498251.1

10. Glyceraldehyde-3-phosphate dehydrogenase, EC 1.2.1.59
   Glyceraldehyde 3-phosphate + NAD+ + Phosphate ⇌ 3-Phospho-D-glyceroyl phosphate + H+ + NADH  (cytosol)
   Genes: WP_091498249.1

11. Fructose-bisphosphate aldolase, EC 4.1.2.13
   D-Fructose 1,6-bisphosphate ⇌ Dihydroxyacetone phosphate + Glyceraldehyde 3-phosphate  (cytosol)
   Genes: WP_091496870.1 or WP_091500113.1

12. Triose-phosphate isomerase, EC 5.3.1.1
   Dihydroxyacetone phosphate ⇌ Glyceraldehyde 3-phosphate  (cytosol)
   Genes: WP_091498252.1

13. Glucose-6-phosphate phosphatase, EC 3.1.3.9
   D-Glucose 6-phosphate + H2O → D-Glucose + Phosphate  (cytosol)
   Genes: WP_091495796.1

14. Hexokinase (D-glucose:ATP), EC 2.7.1.2
   ATP + D-Glucose → ADP + D-Glucose 6-phosphate + H+  (cytosol)
   Genes: WP_091494048.1 or WP_091495555.1 or WP_091496474.1 or WP_091498513.1

15. Glucose-6-phosphate isomerase, EC 5.3.1.9
   D-Glucose 6-phosphate ⇌ D-Fructose 6-phosphate  (cytosol)
   Genes: WP_091499539.1

16. Phosphofructokinase, EC 2.7.1.11
   ATP + D-Fructose 6-phosphate → ADP + D-Fructose 1,6-bisphosphate + H+  (cytosol)
   Genes: WP_091498977.1 or WP_091500042.1

17. Glycogen phosphorylase
   Glycogen + Phosphate → D-Glucose 1-phosphate  (cytosol)

18. Glucose-1-phosphate adenylyltransferase, EC 2.7.7.27
   ATP + D-Glucose 1-phosphate + H+ → ADPglucose + Diphosphate  (cytosol)
   Genes: WP_091497007.1

19. Glycogen synthase (ADPGlc), EC 2.4.1.21
   ADPglucose → ADP + Glycogen + H+  (cytosol)
   Genes: WP_091493446.1

Genes: WP_091494612.1, WP_091498255.1, WP_091496870.1, WP_091500113.1, WP_091495796.1, WP_091498249.1, WP_091494559.1, WP_091493446.1, WP_091497007.1, WP_091494048.1, WP_091495555.1, WP_091496474.1, WP_091498513.1, WP_091498233.1, WP_091494561.1, WP_091494563.1, WP_091494565.1, WP_091498977.1, WP_091500042.1, WP_091499539.1, WP_091498251.1, WP_091493546.1, WP_091493688.1, WP_091498775.1, WP_091500043.1, WP_091498252.1